Complex: Predicted complex UBE2Q1-UBE2Q2
Organism: Homo sapiens
Complex Portal accession: CPX-23087

Components:
UBE2Q1 (Ubiquitin-conjugating enzyme E2 Q1, UniProt Q7Z7E8)
UBE2Q2 (Ubiquitin-conjugating enzyme E2 Q2, UniProt Q8WVN8)

hu.MAP: huMAP3_02212.1
Evidence: machine learning method evidence used in automatic assertion (ECO:0008004)